A KEGG organism pathway
Organism: Mycolicibacterium fortuitum (Prokaryotes > Bacteria > Actinomycetota > Mycolicibacterium)
Derived from the reference map by orthology, which does not show that the pathway is active here.

Reaction sequence 1 (genes listed for only part of it):
Step 1: Sulfur-carrier protein => Adenylyl-[sulfur-carrier protein]. Reaction R07459. No gene is listed for this step.
Step 2: Adenylyl-[sulfur-carrier protein] => Thiocarboxy-[sulfur-carrier protein]. Reaction R07461. No gene is listed for this step.
Step 3: New starting compound: Glycine => Iminoglycine. Glycine + Oxygen <=> Iminoglycine + Hydrogen peroxide (R07463, EC 1.4.3.19). Catalysed by glycine oxidase: XA26_07510.
Step 4: 1-Deoxy-D-xylulose 5-phosphate + Iminoglycine + Thiocarboxy-[sulfur-carrier protein] => 2-[(2R,5Z)-2-Carboxy-4-methylthiazol-5(2H)-ylidene]ethyl phosphate. 1-Deoxy-D-xylulose 5-phosphate + Iminoglycine + Thiocarboxy-[sulfur-carrier protein] <=> 2-[(2R,5Z)-2-Carboxy-4-methylthiazol-5(2H)-ylidene]ethyl phosphate + Sulfur-carrier protein + 2 H2O (R10247, EC 2.8.1.10). Catalysed by thiazole synthase: thiG (XA26_07530).
Step 5: 2-[(2R,5Z)-2-Carboxy-4-methylthiazol-5(2H)-ylidene]ethyl phosphate => 2-(2-Carboxy-4-methylthiazol-5-yl)ethyl phosphate. Reaction R09977. No gene is listed for this step.
Step 6: New starting compound: Aminoimidazole ribotide => 4-Amino-2-methyl-5-(phosphooxymethyl)pyrimidine. Aminoimidazole ribotide + S-Adenosyl-L-methionine <=> 4-Amino-2-methyl-5-(phosphooxymethyl)pyrimidine + 5'-Deoxyadenosine + L-Methionine + Formate + CO (R03472, EC 4.1.99.17). Catalysed by phosphomethylpyrimidine synthase: thiC (XA26_08470).
Step 7: 4-Amino-2-methyl-5-(phosphooxymethyl)pyrimidine => 4-Amino-5-hydroxymethyl-2-methylpyrimidine diphosphate. ATP + 4-Amino-2-methyl-5-(phosphooxymethyl)pyrimidine <=> ADP + 4-Amino-5-hydroxymethyl-2-methylpyrimidine diphosphate (R04509, EC 2.7.4.7). Catalysed by hydroxymethylpyrimidine/phosphomethylpyrimidine kinase: XA26_08460.
Step 8: 4-Amino-5-hydroxymethyl-2-methylpyrimidine diphosphate + 2-(2-Carboxy-4-methylthiazol-5-yl)ethyl phosphate => Thiamin monophosphate. 4-Amino-5-hydroxymethyl-2-methylpyrimidine diphosphate + 2-(2-Carboxy-4-methylthiazol-5-yl)ethyl phosphate <=> Thiamin monophosphate + Diphosphate + CO2 (R10712, EC 2.5.1.3). Catalysed by thiamine-phosphate pyrophosphorylase: XA26_07500.
Step 9: Thiamin monophosphate => Thiamin diphosphate. ATP + Thiamin monophosphate <=> ADP + Thiamin diphosphate (R00617, EC 2.7.4.16). Catalysed by thiamine-monophosphate kinase: XA26_23770.

Reaction sequence 2 (genes listed for only part of it):
Step 1: 5-(2-Hydroxyethyl)-4-methylthiazole => 4-Methyl-5-(2-phosphooxyethyl)thiazole. Reaction R04448. No gene is listed for this step.
Step 2: New starting compound: 4-Amino-5-hydroxymethyl-2-methylpyrimidine => 4-Amino-2-methyl-5-(phosphooxymethyl)pyrimidine. ATP + 4-Amino-5-hydroxymethyl-2-methylpyrimidine <=> ADP + 4-Amino-2-methyl-5-(phosphooxymethyl)pyrimidine (R03471, EC 2.7.1.49). Catalysed by hydroxymethylpyrimidine/phosphomethylpyrimidine kinase: XA26_08460.
Step 3: 4-Amino-2-methyl-5-(phosphooxymethyl)pyrimidine => 4-Amino-5-hydroxymethyl-2-methylpyrimidine diphosphate. Reaction R04509 (XA26_08460), as in step 7 of reaction sequence 1.
Step 4: 4-Amino-5-hydroxymethyl-2-methylpyrimidine diphosphate + 4-Methyl-5-(2-phosphooxyethyl)thiazole => Thiamin monophosphate. 4-Amino-5-hydroxymethyl-2-methylpyrimidine diphosphate + 4-Methyl-5-(2-phosphooxyethyl)thiazole <=> Diphosphate + Thiamin monophosphate (R03223, EC 2.5.1.3). Catalysed by thiamine-phosphate pyrophosphorylase: XA26_07500.

Further reactions:
  Thiamin monophosphate => Thiamine. Thiamin monophosphate + H2O <=> Thiamine + Orthophosphate (R02135, EC 3.1.3.1, 3.1.3.100). Catalysed by alkaline phosphatase: XA26_38550; ribosome biogenesis GTPase / thiamine phosphate phosphatase: engC (XA26_19050).
  Thiamin diphosphate => Thiamin monophosphate. Thiamin diphosphate + H2O <=> Thiamin monophosphate + Orthophosphate (R00615, EC 3.6.1.-). Catalysed by ribosome biogenesis GTPase / thiamine phosphate phosphatase: engC.
  Thiamin diphosphate => Thiamin triphosphate. Thiamin diphosphate + ADP <=> Thiamin triphosphate + AMP (R11319, EC 2.7.4.3). Catalysed by adenylate kinase: XA26_14810.
  Thiamine => 4-Amino-5-hydroxymethyl-2-methylpyrimidine + 5-(2-Hydroxyethyl)-4-methylthiazole. Thiamine + H2O <=> 4-Amino-5-hydroxymethyl-2-methylpyrimidine + 5-(2-Hydroxyethyl)-4-methylthiazole + H+ (R02133, EC 3.5.99.2). Catalysed by thiaminase (transcriptional activator TenA): XA26_32620.
  4-Amino-5-aminomethyl-2-methylpyrimidine => 4-Amino-5-hydroxymethyl-2-methylpyrimidine. 4-Amino-5-aminomethyl-2-methylpyrimidine + H2O <=> 4-Amino-5-hydroxymethyl-2-methylpyrimidine + Ammonia (R09993, EC 3.5.99.2). Catalysed by thiaminase (transcriptional activator TenA): XA26_32620.
  D-Glyceraldehyde 3-phosphate + Pyruvate => 1-Deoxy-D-xylulose 5-phosphate. Pyruvate + D-Glyceraldehyde 3-phosphate <=> 1-Deoxy-D-xylulose 5-phosphate + CO2 (R05636, EC 2.2.1.7). Catalysed by 1-deoxy-D-xylulose-5-phosphate synthase: XA26_26870.
  [Enzyme]-cysteine + L-Cysteine => [Enzyme]-S-sulfanylcysteine. [Enzyme]-cysteine + L-Cysteine <=> [Enzyme]-S-sulfanylcysteine + L-Alanine (R07460, EC 2.8.1.7). Catalysed by cysteine desulfurase: XA26_23230.

Name of this pathway: Thiamine metabolism - Mycolicibacterium fortuitum
KEGG pathway mft00730
Class: Metabolism > Metabolism of cofactors and vitamins
